LPS core biosynthesis in Ramlibacter rhizophilus

Class: Bacterial outer membrane biogenesis. Proteins placed by automatic annotation (unreviewed entries).

Member: lipid IVA 3-deoxy-D-manno-octulosonic acid transferase (EC 2.4.99.12). Genes: EZ242_21325 (A0A4Z0BBM8)
  lipid IVA (E. coli) + CMP-3-deoxy-beta-D-manno-octulosonate = alpha-Kdo-(2->6)-lipid IVA (E. coli) + CMP + H(+) [RHEA:28066]
